Organism: Vasconcelosia minhoensis LEGE 07310. Proteins placed by automatic annotation (unreviewed entries).

Sub-pathway: L-homocysteine from S-adenosyl-L-homocysteine
Step 1 of 1: adenosylhomocysteinase (EC 3.13.2.1). Genes: ahcY (IQ241_13965, A0A8J7AY82)
  S-adenosyl-L-homocysteine + H2O = L-homocysteine + adenosine [RHEA:21708]

Pathway: L-homocysteine biosynthesis (amino-acid biosynthesis) in Vasconcelosia minhoensis LEGE 07310.
